A KEGG organism pathway
Organism: Desulfitobacterium hafniense DCB-2 (Prokaryotes > Bacteria > Clostridia > Desulfitobacterium)
The steps and any description are KEGG's general ones. This genome's genes are matched to them by orthology.

Reactions:
di-trans,poly-cis-Undecaprenyl diphosphate => di-trans,poly-cis-Undecaprenyl phosphate. di-trans,poly-cis-Undecaprenyl diphosphate + H2O <=> di-trans,poly-cis-Undecaprenyl phosphate + Orthophosphate (R05627, EC 3.6.1.27). Catalysed by undecaprenyl-diphosphatase: Dhaf_0873.
D-Alanine + (DAG)1 (Glc)2 (GlcNAc)1 (Gro)2 (*)1 (P)2 => (Ala)1 (DAG)1 (Glc)2 (GlcNAc)1 (Gro)2 (*)1 (P)2. ATP + D-Alanine + G13185 <=> AMP + Diphosphate + G13186 (R12812, EC 6.1.1.13). Catalysed by D-alanine--poly(phosphoribitol) ligase subunit 1: Dhaf_0165; membrane protein involved in D-alanine export: Dhaf_0166; D-alanine transfer protein: Dhaf_0168; D-alanine--poly(phosphoribitol) ligase subunit 2: Dhaf_0167.
D-Alanine + (DAG)1 (Gal)2 (Glc)1 (Gro)2 (*)1 (P)2 => (Ala)1 (DAG)1 (Gal)2 (Glc)1 (Gro)2 (*)1 (P)2. ATP + D-Alanine + G13192 <=> AMP + Diphosphate + G13193 (R12904, EC 6.1.1.13). Catalysed by D-alanine--poly(phosphoribitol) ligase subunit 1: Dhaf_0165; membrane protein involved in D-alanine export: Dhaf_0166; D-alanine transfer protein: Dhaf_0168; D-alanine--poly(phosphoribitol) ligase subunit 2: Dhaf_0167.
N-Acetyl-alpha-D-glucosaminyl-diphospho-ditrans,octacis-undecaprenol + UDP-N-acetyl-D-mannosamine => N-Acetyl-beta-D-mannosaminyl-(1->4)-N-acetyl-alpha-D-glucosaminyl-diphospho-ditrans,octacis-undecaprenol. UDP-N-acetyl-D-mannosamine + N-Acetyl-alpha-D-glucosaminyl-diphospho-ditrans,octacis-undecaprenol <=> N-Acetyl-beta-D-mannosaminyl-(1->4)-N-acetyl-alpha-D-glucosaminyl-diphospho-ditrans,octacis-undecaprenol + UDP (R06129, EC 2.4.1.187). Catalysed by N-acetylglucosaminyldiphosphoundecaprenol N-acetyl-beta-D-mannosaminyltransferase: Dhaf_4762.
D-Alanine + alpha-Glycosylated WTA => (Ala)1 (Glc)1 (GlcNAc)1 (Gro)2 (ManNAc)1 (*)1 (P)2 (PP-Und)1. ATP + D-Alanine + alpha-Glycosylated WTA <=> AMP + Diphosphate + G13180 (R12863, EC 6.1.1.13). Catalysed by D-alanine--poly(phosphoribitol) ligase subunit 1: Dhaf_0165; membrane protein involved in D-alanine export: Dhaf_0166; D-alanine transfer protein: Dhaf_0168; D-alanine--poly(phosphoribitol) ligase subunit 2: Dhaf_0167.
D-Alanine + beta-Glycosylated WTA => (Ala)1 (Glc)1 (GlcNAc)1 (Gro)1 (ManNAc)1 (Rib-ol)2 (*)1 (P)3 (PP-Und)1. ATP + D-Alanine + beta-Glycosylated WTA <=> AMP + Diphosphate + G13171 (R12867, EC 6.1.1.13). Catalysed by D-alanine--poly(phosphoribitol) ligase subunit 1: Dhaf_0165; membrane protein involved in D-alanine export: Dhaf_0166; D-alanine transfer protein: Dhaf_0168; D-alanine--poly(phosphoribitol) ligase subunit 2: Dhaf_0167.
D-Alanine + alpha-O-GlcNAcylated WTA => (Ala)1 (GlcNAc)2 (Gro)2 (ManNAc)1 (Rib-ol)1 (*)1 (P)3 (PP-Und)1. ATP + D-Alanine + alpha-O-GlcNAcylated WTA <=> AMP + Diphosphate + G13175 (R12871, EC 6.1.1.13). Catalysed by D-alanine--poly(phosphoribitol) ligase subunit 1: Dhaf_0165; membrane protein involved in D-alanine export: Dhaf_0166; D-alanine transfer protein: Dhaf_0168; D-alanine--poly(phosphoribitol) ligase subunit 2: Dhaf_0167.
D-Alanine + beta-O-GlcNAcylated WTA => (Ala)1 (GlcNAc)2 (Gro)2 (ManNAc)1 (Rib-ol)1 (*)1 (P)3 (PP-Und)1. ATP + D-Alanine + beta-O-GlcNAcylated WTA <=> AMP + Diphosphate + G13177 (R12873, EC 6.1.1.13). Catalysed by D-alanine--poly(phosphoribitol) ligase subunit 1: Dhaf_0165; membrane protein involved in D-alanine export: Dhaf_0166; D-alanine transfer protein: Dhaf_0168; D-alanine--poly(phosphoribitol) ligase subunit 2: Dhaf_0167.
D-Alanine + (GlcNAc)2 (Gro)2 (ManNAc)1 (Rib-ol)1 (*)1 (P)3 (PP-Und)1 => (Ala)1 (GlcNAc)2 (Gro)2 (ManNAc)1 (Rib-ol)1 (*)1 (P)3 (PP-Und)1. ATP + D-Alanine + G13178 <=> AMP + Diphosphate + G13179 (R12875, EC 6.1.1.13). Catalysed by D-alanine--poly(phosphoribitol) ligase subunit 1: Dhaf_0165; membrane protein involved in D-alanine export: Dhaf_0166; D-alanine transfer protein: Dhaf_0168; D-alanine--poly(phosphoribitol) ligase subunit 2: Dhaf_0167.
UDP-D-glucose + 1,2-Diacyl-sn-glycerol => beta-Glc-DAG. UDP-D-glucose + 1,2-Diacyl-sn-glycerol <=> UDP + beta-Glc-DAG (R12898, EC 2.4.1.315). Catalysed by processive 1,2-diacylglycerol beta-glucosyltransferase: Dhaf_3178, Dhaf_4379.
UDP-D-glucose + beta-Glc-DAG => Glc2-DAG. UDP-D-glucose + beta-Glc-DAG <=> UDP + Glc2-DAG (R12899, EC 2.4.1.315). Catalysed by processive 1,2-diacylglycerol beta-glucosyltransferase: Dhaf_3178, Dhaf_4379.
Phosphatidylglycerol + Glc2-DAG => GroP-Glc2DAG. Phosphatidylglycerol + Glc2-DAG <=> 1,2-Diacyl-sn-glycerol + GroP-Glc2DAG (R12900, EC 2.7.8.20). Catalysed by lipoteichoic acid synthase: Dhaf_3211.
Phosphatidylglycerol + GroP-Glc2DAG => Polyglycerolphosphate lipoteichoic acid. n Phosphatidylglycerol + GroP-Glc2DAG <=> n 1,2-Diacyl-sn-glycerol + Polyglycerolphosphate lipoteichoic acid (R12901). Catalysed by lipoteichoic acid synthase: Dhaf_3211.
Phosphatidylglycerol + GroP-Gal-Glc-DAG => Polyglycerolphosphate lipoteichoic acid. n Phosphatidylglycerol + GroP-Gal-Glc-DAG <=> n 1,2-Diacyl-sn-glycerol + Polyglycerolphosphate lipoteichoic acid (R12813). Catalysed by lipoteichoic acid synthase: Dhaf_3211.

Other genes on the map:
Dhaf_3430: cell envelope-related transcriptional attenuator [K01005; EC 2.7.8.-]
Dhaf_4100: cell envelope-related transcriptional attenuator [K01005; EC 2.7.8.-]

Name of this pathway: Teichoic acid biosynthesis - Desulfitobacterium hafniense DCB-2
KEGG pathway dhd00552
Class: Metabolism > Glycan biosynthesis and metabolism

Teichoic acids (TAs) are a class of cell surface glycopolymers found in the cell wall of Gram-positive bacteria. They are anionic polymers consisting of glycerol phosphate (GroP) or ribitol phosphate (RboP) repeat units linked by phosphodiester bonds. There are two types of teichoic acids: wall teichoic acid (WTA), which is attached to peptidoglycan by a disaccharide linkage unit, and lipoteichoic acid (LTA), which is attached to the plasma membrane by the Glc-DAG anchor. The repat units of both WTA and LTA may further be modified by glycosyl residues and/or D-alanine esters, generating structural variations.
